Pathway: Vitamin B6 metabolism - Rosistilla carotiformis
KEGG pathway rcf00750
Organism: Rosistilla carotiformis (Prokaryotes > Bacteria > Planctomycetota > Rosistilla)
Projected from a reference pathway through KEGG orthologs, so not all of it need apply to this organism.
Only part of this genome's gene assignments is listed here.
Class: Metabolism > Metabolism of cofactors and vitamins

[Pyridoxal phosphate biosynthesis, erythrose-4P => pyridoxal-P (module M00124, partly present)]
(1) D-Erythrose 4-phosphate <=> 4-Phospho-D-erythronate. Reaction R01825.
(2) 4-Phospho-D-erythronate <=> 2-Oxo-3-hydroxy-4-phosphobutanoate. Reaction R04210.
(3) 2-Oxo-3-hydroxy-4-phosphobutanoate <=> O-Phospho-4-hydroxy-L-threonine. O-Phospho-4-hydroxy-L-threonine + 2-Oxoglutarate <=> 2-Oxo-3-hydroxy-4-phosphobutanoate + L-Glutamate (R05085, EC 2.6.1.52). Catalysed by phosphoserine aminotransferase: serC (Poly24_07150).
(4) O-Phospho-4-hydroxy-L-threonine => 2-Amino-3-oxo-4-phosphonooxybutyrate. O-Phospho-4-hydroxy-L-threonine + NAD+ <=> 2-Amino-3-oxo-4-phosphonooxybutyrate + NADH + H+ (R05681, EC 1.1.1.262). Catalysed by 4-hydroxythreonine-4-phosphate dehydrogenase: pdxA (Poly24_47870).
(5) 2-Amino-3-oxo-4-phosphonooxybutyrate => 3-Amino-2-oxopropyl phosphate. 2-Amino-3-oxo-4-phosphonooxybutyrate <=> 3-Amino-2-oxopropyl phosphate + CO2 (R07406, EC 1.1.1.262). Catalysed by 4-hydroxythreonine-4-phosphate dehydrogenase: pdxA.
(6) 3-Amino-2-oxopropyl phosphate => Pyridoxine phosphate. 3-Amino-2-oxopropyl phosphate + 1-Deoxy-D-xylulose 5-phosphate <=> Pyridoxine phosphate + Orthophosphate + 2 H2O (R05838, EC 2.6.99.2). Catalysed by pyridoxine 5-phosphate synthase: pdxJ (Poly24_14880).
(7) Pyridoxine phosphate => Pyridoxal phosphate. Pyridoxine phosphate + Oxygen <=> Hydrogen peroxide + Pyridoxal phosphate (R00278, EC 1.4.3.5). Catalysed by pyridoxamine 5'-phosphate oxidase: pdxH (Poly24_12470).

[Further reactions]
* O-Phospho-4-hydroxy-L-threonine => 4-Hydroxy-L-threonine. O-Phospho-4-hydroxy-L-threonine + H2O <=> 4-Hydroxy-L-threonine + Orthophosphate (R05086, EC 4.2.3.1). Catalysed by threonine synthase: thrC_1 (Poly24_04940), thrC_2 (Poly24_29440).
* Pyridoxine <=> Pyridoxal. Pyridoxine + Oxygen <=> Pyridoxal + Hydrogen peroxide (R01711, EC 1.4.3.5). Catalysed by pyridoxamine 5'-phosphate oxidase: pdxH.
* Pyridoxamine phosphate => Pyridoxal phosphate. Pyridoxamine phosphate + H2O + Oxygen <=> Pyridoxal phosphate + Ammonia + Hydrogen peroxide (R00277, EC 1.4.3.5). Catalysed by pyridoxamine 5'-phosphate oxidase: pdxH.
* Pyridoxamine <=> Pyridoxal. Pyridoxamine + H2O + Oxygen <=> Pyridoxal + Ammonia + Hydrogen peroxide (R01710, EC 1.4.3.5). Catalysed by pyridoxamine 5'-phosphate oxidase: pdxH.
